Organism: Trochodendron aralioides
Source: MapMan bin assignment (PLAZA 5.0)

Genes assigned to this bin (2):
- TAR623G1639
- TAR636G1102

MapMan bin: Photosynthesis > photophosphorylation > photosystem I > LHC-I complex > component LHCa1
Identifier: 1.1.4.1.1
Parent bin: Photosynthesis > photophosphorylation > photosystem I > LHC-I complex
